Thiamine diphosphate biosynthesis in Brachyspira intermedia PWS/A

Class: Cofactor biosynthesis. Proteins placed by automatic annotation (unreviewed entries).

Sub-pathway: 4-methyl-5-(2-phosphoethyl)-thiazole from 5-(2-hydroxyethyl)-4-methylthiazole
Step 1 of 1: hydroxyethylthiazole kinase (EC 2.7.1.50). Genes: thiM (Bint_1865, G0EK15)
  5-(2-hydroxyethyl)-4-methylthiazole + ATP = 4-methyl-5-(2-phosphooxyethyl)-thiazole + ADP + H(+) [RHEA:24212]

Sub-pathway: thiamine phosphate from 4-amino-2-methyl-5-diphosphomethylpyrimidine and 4-methyl-5-(2-phosphoethyl)-thiazole
Step 1 of 1: thiamine phosphate synthase (EC 2.5.1.3). Genes: thiE (Bint_0325, G0EIF1)
  2-[(2R,5Z)-2-carboxy-4-methylthiazol-5(2H)-ylidene]ethyl phosphate + 4-amino-2-methyl-5-(diphosphooxymethyl)pyrimidine + 2 H(+) = thiamine phosphate + CO2 + diphosphate [RHEA:47844]
  2-(2-carboxy-4-methylthiazol-5-yl)ethyl phosphate + 4-amino-2-methyl-5-(diphosphooxymethyl)pyrimidine + 2 H(+) = thiamine phosphate + CO2 + diphosphate [RHEA:47848]
  4-methyl-5-(2-phosphooxyethyl)-thiazole + 4-amino-2-methyl-5-(diphosphooxymethyl)pyrimidine + H(+) = thiamine phosphate + diphosphate [RHEA:22328]

Sub-pathway: thiamine diphosphate from thiamine phosphate
Step 1 of 1: thiamine-phosphate kinase (EC 2.7.4.16). Genes: thiL (Bint_2877, G0EIB6)
  thiamine phosphate + ATP = thiamine diphosphate + ADP [RHEA:15913]
